adenosylcobalamin biosynthesis II (aerobic) in Aspergillus fumigatus
Subsystem of Fumigatus_GEM (panAsp-GEM), a genome-scale metabolic model of Aspergillus fumigatus. It holds 4 reactions and 1 gene.
The model file names no subsystems; reactions are grouped by the subsystem or pathway that their identifiers have in BiGG, VMH, KEGG or MetaCyc, so a group may be only a fragment of its pathway.

reaction | equation | compartment | EC | gene rule | PMID
R2625: S-adenosyl-L-methionine:uroporphyrinogen-III C-methyltransferase | uroporphyrinogen III + S-adenosyl-L-methionine ⇌ precorrin-1 + S-adenosyl-L-homocysteine | nucleus | 2.1.1.107 | AFUA_3G06600 | -
R2627: S-adenosyl-L-methionine:precorrin-1 C-methyltransferase | precorrin-1 + S-adenosyl-L-methionine ⇌ precorrin-2 + S-adenosyl-L-homocysteine | nucleus | 2.1.1.107 | AFUA_3G06600 | -
R2626: S-adenosyl-L-methionine:uroporphyrinogen-III C-methyltransferase | uroporphyrinogen III + S-adenosyl-L-methionine ⇌ precorrin-1 + S-adenosyl-L-homocysteine | cytoplasm | 2.1.1.107 | AFUA_3G06600 | -
R2628: S-adenosyl-L-methionine:precorrin-1 C-methyltransferase | precorrin-1 + S-adenosyl-L-methionine ⇌ precorrin-2 + S-adenosyl-L-homocysteine | cytoplasm | 2.1.1.107 | AFUA_3G06600 | -